L-lysine biosynthesis via DAP pathway in Anaerotalea alkaliphila

Class: Amino-acid biosynthesis. Proteins placed by automatic annotation (unreviewed entries).

Sub-pathway: (S)-tetrahydrodipicolinate from L-aspartate
Step 1 of 4: aspartate kinase (EC 2.7.2.4). Genes: GXN74_07755 (A0A7X5KP72)
  L-aspartate + ATP = 4-phospho-L-aspartate + ADP [RHEA:23776]
Step 3 of 4: 4-hydroxy-tetrahydrodipicolinate synthase (EC 4.3.3.7). Genes: dapA (GXN74_01975, A0A7X5HTS7), dapA (GXN74_13740, A0A7X5HY50), dapA (GXN74_02705, A0A7X5KM72)
  L-aspartate 4-semialdehyde + pyruvate = (2S,4S)-4-hydroxy-2,3,4,5-tetrahydrodipicolinate + H2O + H(+) [RHEA:34171]
Step 4 of 4: 4-hydroxy-tetrahydrodipicolinate reductase (EC 1.17.1.8). Genes: dapB (GXN74_01970, A0A7X5HTR7)
  (S)-2,3,4,5-tetrahydrodipicolinate + NADP(+) + H2O = (2S,4S)-4-hydroxy-2,3,4,5-tetrahydrodipicolinate + NADPH + H(+) [RHEA:35331]
  (S)-2,3,4,5-tetrahydrodipicolinate + NAD(+) + H2O = (2S,4S)-4-hydroxy-2,3,4,5-tetrahydrodipicolinate + NADH + H(+) [RHEA:35323]

Sub-pathway: DL-2,6-diaminopimelate from (S)-tetrahydrodipicolinate
Step 1 of 1: diaminopimelate dehydrogenase (EC 1.4.1.16). Genes: GXN74_13160 (A0A7X5KPQ5)
  meso-2,6-diaminopimelate + NADP(+) + H2O = (S)-2-amino-6-oxoheptanedioate + NH4(+) + NADPH + H(+) [RHEA:13561]

Sub-pathway: DL-2,6-diaminopimelate from LL-2,6-diaminopimelate
Step 1 of 1: diaminopimelate epimerase (EC 5.1.1.7). Genes: dapF (GXN74_08385, A0A7X5HW77)
  (2S,6S)-2,6-diaminopimelate = meso-2,6-diaminopimelate [RHEA:15393]

Sub-pathway: L-lysine from DL-2,6-diaminopimelate
Step 1 of 1: diaminopimelate decarboxylase (EC 4.1.1.20). Genes: lysA (GXN74_11820, A0A7X5HXE2)
  meso-2,6-diaminopimelate + H(+) = L-lysine + CO2 [RHEA:15101]
